Metabolic network rhea_HUMAN of Homo sapiens (Human): one group of reactions.

- kynurenine 3-monooxygenase: NADP(+) + 3-hydroxy-L-kynurenine + H2O <=> NADPH + H(+) + L-kynurenine + O2 [generic compartment 1]. Genes: KMO
- 4-nitrophenol 2-hydroxylase: NADP(+) + 4-nitrocatechol + H2O <=> NADPH + H(+) + 4-nitrophenol + O2 [generic compartment 1]. Genes: CYP2E1
- trimethyllysine dioxygenase: N(6),N(6),N(6)-trimethyl-L-lysine + 2-oxoglutarate + O2 <=> CO2 + succinate + (3S)-3-hydroxy-N(6),N(6),N(6)-trimethyl-L-lysine [generic compartment 1]. Genes: TMLHE
- tyrosinase: 2 L-dopa + O2 <=> 2 L-dopaquinone + 2 H2O [generic compartment 1]. Genes: TYR
- flavin-containing monooxygenase: NADP(+) + N,N-dimethylaniline N-oxide + H2O <=> NADPH + H(+) + N,N-dimethylaniline + O2 [generic compartment 1]. Genes: FMO5 or FMO1 or FMO3 or FMO4 or FMO6P
- trimethylamine monooxygenase: trimethylamine + NADPH + O2 <=> NADP(+) + trimethylamine N-oxide + H2O [generic compartment 1]. Genes: FMO1 or FMO3
- 2 indole-5,6-quinone-2-carboxylate + 2 H2O <=> 2 5,6-dihydroxyindole-2-carboxylate + O2 [generic compartment 1]. Genes: TYR or TYRP1
- prostaglandin-endoperoxide synthase: prostaglandin G2 <=> (5Z,8Z,11Z,14Z)-eicosatetraenoate + 2 O2 [generic compartment 1]. Genes: PTGS1 or PTGS2
- dopamine beta-monooxygenase: 2 monodehydro-L-ascorbate radical + (R)-noradrenaline + H2O <=> 2 L-ascorbate + dopamine + O2 [generic compartment 1]. Genes: DBH
- phenylalanine 4-monooxygenase: (6R)-L-erythro-5,6,7,8-tetrahydrobiopterin + O2 + L-phenylalanine <=> L-tyrosine + (4aS,6R)-4a-hydroxy-L-erythro-5,6,7,8-tetrahydrobiopterin [generic compartment 1]. Genes: PAH
- tyrosine 3-monooxygenase: (6R)-L-erythro-5,6,7,8-tetrahydrobiopterin + L-tyrosine + O2 <=> L-dopa + (4aS,6R)-4a-hydroxy-L-erythro-5,6,7,8-tetrahydrobiopterin [generic compartment 1]. Genes: TH
- tryptophan 5-monooxygenase: (6R)-L-erythro-5,6,7,8-tetrahydrobiopterin + L-tryptophan + O2 <=> 5-hydroxy-L-tryptophan + (4aS,6R)-4a-hydroxy-L-erythro-5,6,7,8-tetrahydrobiopterin [generic compartment 1]. Genes: TPH1 or TPH2
- gamma-butyrobetaine dioxygenase: 2-oxoglutarate + O2 + 4-(trimethylamino)butanoate <=> CO2 + succinate + carnitine [generic compartment 1]. Genes: BBOX1
- peptide-aspartate beta-dioxygenase: 3-hydroxy-L-aspartyl-[protein] + CO2 + succinate <=> L-aspartyl-[protein] + 2-oxoglutarate + O2 [generic compartment 1]. Genes: ASPH
- corticosterone 18-monooxygenase: 2 reduced [adrenodoxin] + corticosterone + O2 <=> 2 oxidized [adrenodoxin] + 18-hydroxycorticosterone + H2O [generic compartment 1]. Genes: CYP11B2
- deoxyhypusine monooxygenase: [eIF5A protein]-deoxyhypusine + AH2 + O2 <=> [eIF5A protein]-hypusine + A + H2O [generic compartment 1]. Genes: DOHH
- steroid 17alpha-monooxygenase: reduced [NADPH--hemoprotein reductase] + 17alpha-hydroxyprogesterone + O2 <=> oxidized [NADPH--hemoprotein reductase] + androst-4-ene-3,17-dione + acetate + H2O [generic compartment 1]. Genes: CYP17A1
- 5beta-cholestane-3alpha,7alpha-diol 12alpha-hydroxylase: reduced [NADPH--hemoprotein reductase] + 5beta-cholestane-3alpha,7alpha-diol + O2 <=> oxidized [NADPH--hemoprotein reductase] + 5beta-cholestane-3alpha,7alpha,12alpha-triol + H2O [generic compartment 1]. Genes: CYP8B1
- steroid 11beta-monooxygenase: 2 reduced [adrenodoxin] + O2 + a steroid <=> 2 oxidized [adrenodoxin] + an 11beta-hydroxysteroid + H2O [generic compartment 1]. Genes: CYP11B1 or CYP11B2
- procollagen-lysine 5-dioxygenase: L-lysyl-[collagen] + 2-oxoglutarate + O2 <=> (5R)-5-hydroxy-L-lysyl-[collagen] + CO2 + succinate [generic compartment 1]. Genes: PLOD3 or PLOD1 or PLOD2
- unspecific monooxygenase: an organic molecule + reduced [NADPH--hemoprotein reductase] + O2 <=> oxidized [NADPH--hemoprotein reductase] + an alcohol + H2O [generic compartment 1]. Genes: CYP4A11 or CYP2C9 or CYP2E1 or CYP3A7 or CYP1A1 or CYP1A2 or CYP1B1 or CYP2A7 or CYP2A13 or CYP2C8 or CYP2C18 or CYP2C19 or CYP2F1 or CYP3A43 or CYP3A4 or CYP3A5 or CYP4B1 or CYP4F8 or CYP4F11 or CYP4F12 or CYP4Z1 or CYP26C1 or CYP2D7 or CYP4F2 or CYP4F3
- (S)-limonene 6-monooxygenase: reduced [NADPH--hemoprotein reductase] + (4S)-limonene + O2 <=> oxidized [NADPH--hemoprotein reductase] + (1S,5R)-carveol + H2O [generic compartment 1]. Genes: CYP2C9 or CYP2C19
- procollagen-proline 4-dioxygenase: L-prolyl-[collagen] + 2-oxoglutarate + O2 <=> trans-4-hydroxy-L-prolyl-[collagen] + CO2 + succinate [generic compartment 1]. Genes: P4HA1 or P4HA2 or P4HA3
- (R)-limonene 6-monooxygenase: reduced [NADPH--hemoprotein reductase] + (4R)-limonene + O2 <=> oxidized [NADPH--hemoprotein reductase] + (1R,5S)-carveol + H2O [generic compartment 1]. Genes: CYP2C9 or CYP2C19
- 25/26-hydroxycholesterol 7alpha-hydroxylase: reduced [NADPH--hemoprotein reductase] + 26-hydroxycholesterol + O2 <=> oxidized [NADPH--hemoprotein reductase] + (25R)-cholest-5-en-3beta,7alpha,26-triol + H2O [generic compartment 1]. Genes: CYP7B1
- stearoyl-CoA 9-desaturase: 2 Fe(II)-[cytochrome b5] + octadecanoyl-CoA + O2 <=> 2 Fe(III)-[cytochrome b5] + (9Z)-octadecenoyl-CoA + 2 H2O [generic compartment 1]. Genes: SCD5 or SCD
- quinine 3-monooxygenase: reduced [NADPH--hemoprotein reductase] + quinine + O2 <=> oxidized [NADPH--hemoprotein reductase] + 3-hydroxyquinine + H2O [generic compartment 1]. Genes: CYP3A4
- calcidiol 1-monooxygenase: 2 reduced [adrenodoxin] + calcidiol + O2 <=> 2 oxidized [adrenodoxin] + calcitriol + H2O [generic compartment 1]. Genes: CYP27B1
- peptidylglycine monooxygenase: a [peptide]-C-terminal glycine + 2 L-ascorbate + O2 <=> a [peptide]-C-terminal (2S)-2-hydroxyglycine + 2 monodehydro-L-ascorbate radical + H2O [generic compartment 1]. Genes: PAM
- heme oxygenase (biliverdin-producing): 3 reduced [NADPH--hemoprotein reductase] + heme b + 3 O2 <=> 3 oxidized [NADPH--hemoprotein reductase] + Fe(2+) + biliverdin IXalpha + CO + 3 H2O [generic compartment 1]. Genes: HMOX1 or HMOX2
- cholesterol 7alpha-monooxygenase: reduced [NADPH--hemoprotein reductase] + cholesterol + O2 <=> oxidized [NADPH--hemoprotein reductase] + 7alpha-hydroxycholesterol + H2O [generic compartment 1]. Genes: CYP7A1
- leukotriene-B4 20-monooxygenase: reduced [NADPH--hemoprotein reductase] + leukotriene B4 + O2 <=> oxidized [NADPH--hemoprotein reductase] + 20-hydroxy-leukotriene B4 + H2O [generic compartment 1]. Genes: CYP4F2 or CYP4F3
- cholesterol 24-hydroxylase: reduced [NADPH--hemoprotein reductase] + cholesterol + O2 <=> oxidized [NADPH--hemoprotein reductase] + (24S)-hydroxycholesterol + H2O [generic compartment 1]. Genes: CYP46A1
- procollagen-proline 3-dioxygenase: L-prolyl-[collagen] + 2-oxoglutarate + O2 <=> trans-3-hydroxy-L-prolyl-[collagen] + CO2 + succinate [generic compartment 1]. Genes: P3H1 or P3H2 or P3H3
- plasmanylethanolamine desaturase: 2 Fe(II)-[cytochrome b5] + a 1-(1,2-saturated alkyl)-2-acyl-sn-glycero-3-phosphoethanolamine + O2 <=> 2 Fe(III)-[cytochrome b5] + a 1-O-(1Z-alkenyl)-2-acyl-sn-glycero-3-phosphoethanolamine + 2 H2O [generic compartment 1]. Genes: PEDS1
- (S)-limonene 7-monooxygenase: reduced [NADPH--hemoprotein reductase] + (4S)-limonene + O2 <=> oxidized [NADPH--hemoprotein reductase] + (4S)-perillyl alcohol + H2O [generic compartment 1]. Genes: CYP2C9 or CYP2C19
- 25/26-hydroxycholesterol 7alpha-hydroxylase: reduced [NADPH--hemoprotein reductase] + 25-hydroxycholesterol + O2 <=> oxidized [NADPH--hemoprotein reductase] + 7alpha,25-dihydroxycholesterol + H2O [generic compartment 1]. Genes: CYP7B1
- vitamin D3 24-hydroxylase: 2 reduced [adrenodoxin] + calcitriol + O2 <=> 2 oxidized [adrenodoxin] + calcitetrol + H2O [generic compartment 1]. Genes: CYP24A1
- vitamin D3 24-hydroxylase: 2 reduced [adrenodoxin] + calcidiol + O2 <=> 2 oxidized [adrenodoxin] + secalciferol + H2O [generic compartment 1]. Genes: CYP24A1
- vitamin D3 24-hydroxylase: 2 reduced [adrenodoxin] + calcitetrol + O2 <=> 2 oxidized [adrenodoxin] + (1S)-1,25-dihydroxy-24-oxocalciol + 2 H2O [generic compartment 1]. Genes: CYP24A1
- vitamin D3 24-hydroxylase: 2 reduced [adrenodoxin] + O2 + (1S)-1,25-dihydroxy-24-oxocalciol <=> 2 oxidized [adrenodoxin] + (1S)-1,23,25-trihydroxy-24-oxocalciol + H2O [generic compartment 1]. Genes: CYP24A1
- vitamin D3 24-hydroxylase: 2 reduced [adrenodoxin] + (1S)-1,23-dihydroxy-24,25,26,27-tetranorcalciol + O2 <=> 2 oxidized [adrenodoxin] + (1S)-1-hydroxy-23-oxo-24,25,26,27-tetranorcalciol + 2 H2O [generic compartment 1]. Genes: CYP24A1
- vitamin D3 24-hydroxylase: 2 reduced [adrenodoxin] + (1S)-1-hydroxy-23-oxo-24,25,26,27-tetranorcalciol + O2 <=> 2 oxidized [adrenodoxin] + calcitroate + H2O [generic compartment 1]. Genes: CYP24A1
- squalene monooxygenase: reduced [NADPH--hemoprotein reductase] + squalene + O2 <=> oxidized [NADPH--hemoprotein reductase] + (S)-2,3-epoxysqualene + H2O [generic compartment 1]. Genes: SQLE
- sterol 14alpha-demethylase: 3 reduced [NADPH--hemoprotein reductase] + lanosterol + 3 O2 <=> 3 oxidized [NADPH--hemoprotein reductase] + formate + 4,4-dimethyl-5alpha-cholesta-8,14,24-trien-3beta-ol + 4 H2O [generic compartment 1]. Genes: CYP51A1
- DNA oxidative demethylase: a methylated nucleobase within DNA + 2-oxoglutarate + O2 <=> a nucleobase within DNA + formaldehyde + CO2 + succinate [generic compartment 1]. Genes: ALKBH1 or ALKBH2 or ALKBH3
- 1,8-cineole 2-exo-monooxygenase: reduced [NADPH--hemoprotein reductase] + 1,8-cineole + O2 <=> oxidized [NADPH--hemoprotein reductase] + 2-exo-hydroxy-1,8-cineole + H2O [generic compartment 1]. Genes: CYP3A4
- vitamin D 25-hydroxylase: reduced [NADPH--hemoprotein reductase] + calciol + O2 <=> oxidized [NADPH--hemoprotein reductase] + calcidiol + H2O [generic compartment 1]. Genes: CYP2R1
- cholestanetriol 26-monooxygenase: 6 reduced [adrenodoxin] + 5beta-cholestane-3alpha,7alpha,12alpha-triol + 3 O2 <=> 6 oxidized [adrenodoxin] + (25R)-3alpha,7alpha,12alpha-trihydroxy-5beta-cholestan-26-oate + 4 H2O [generic compartment 1]. Genes: CYP27A1
- cholesterol monooxygenase (side-chain-cleaving): 6 reduced [adrenodoxin] + cholesterol + 3 O2 <=> 6 oxidized [adrenodoxin] + pregnenolone + 4-methylpentanal + 4 H2O [generic compartment 1]. Genes: CYP11A1
- alkylglycerol monooxygenase: (6R)-L-erythro-5,6,7,8-tetrahydrobiopterin + 1-O-(1,2-saturated-alkyl)-sn-glycerol + O2 <=> a 1-(1-hydroxyalkyl)-sn-glycerol + (6R)-L-erythro-6,7-dihydrobiopterin + H2O [generic compartment 1]. Genes: AGMO
- tRNA(Phe) (7-(3-amino-3-carboxypropyl)wyosine(37)-C(2))-hydroxylase: 7-[(3S)-3-amino-3-carboxypropyl]wyosine(37) in tRNA(Phe) + 2-oxoglutarate + O2 <=> 7-(2-hydroxy-3-amino-3-carboxypropyl)wyosine(37) in tRNA(Phe) + CO2 + succinate [generic compartment 1]. Genes: TYW5
- aromatase: 3 reduced [NADPH--hemoprotein reductase] + testosterone + 3 O2 <=> 3 oxidized [NADPH--hemoprotein reductase] + 17beta-estradiol + formate + 4 H2O [generic compartment 1]. Genes: CYP19A1
- aromatase: 3 reduced [NADPH--hemoprotein reductase] + androst-4-ene-3,17-dione + 3 O2 <=> 3 oxidized [NADPH--hemoprotein reductase] + estrone + formate + 4 H2O [generic compartment 1]. Genes: CYP19A1
- long-chain fatty acid omega-monooxygenase: reduced [NADPH--hemoprotein reductase] + an omega-methyl fatty acid + O2 <=> oxidized [NADPH--hemoprotein reductase] + an omega-hydroxy fatty acid + H2O [generic compartment 1]. Genes: CYP4A11 or CYP2U1 or CYP4F11 or CYP4A22
- docosahexaenoic acid omega-hydroxylase: reduced [NADPH--hemoprotein reductase] + (4Z,7Z,10Z,13Z,16Z,19Z)-docosahexaenoate + O2 <=> oxidized [NADPH--hemoprotein reductase] + 22-hydroxy-(4Z,7Z,10Z,13Z,16Z,19Z)-docosahexaenoate + H2O [generic compartment 1]. Genes: CYP4V2 or CYP4F11 or CYP4F2 or CYP4F3
- long-chain fatty acid omega-monooxygenase: hexadecanoate + reduced [NADPH--hemoprotein reductase] + O2 <=> oxidized [NADPH--hemoprotein reductase] + 16-hydroxyhexadecanoate + H2O [generic compartment 1]. Genes: CYP4A11 or CYP4V2 or CYP4F11
- phylloquinone omega-hydroxylase: reduced [NADPH--hemoprotein reductase] + phylloquinone + O2 <=> oxidized [NADPH--hemoprotein reductase] + omega-hydroxyphylloquinone + H2O [generic compartment 1]. Genes: CYP4F11 or CYP4F2
- phylloquinone omega-hydroxylase: reduced [NADPH--hemoprotein reductase] + menaquinone-4 + O2 <=> oxidized [NADPH--hemoprotein reductase] + omega-hydroxymenaquinone-4 + H2O [generic compartment 1]. Genes: CYP4F11 or CYP4F2
- long-chain fatty acid omega-monooxygenase: reduced [NADPH--hemoprotein reductase] + (9Z)-octadecenoate + O2 <=> oxidized [NADPH--hemoprotein reductase] + 18-hydroxy-(9Z)-octadecenoate + H2O [generic compartment 1]. Genes: CYP4A11 or CYP4F11
- [histone H3]-dimethyl-L-lysine(36) demethylase: L-lysyl(36)-[histone H3] + 2 formaldehyde + 2 CO2 + 2 succinate <=> N(6),N(6)-dimethyl-L-lysyl(36)-[histone H3] + 2 2-oxoglutarate + 2 O2 [generic compartment 1]. Genes: RIOX1 or PHF8 or KDM2A or KDM2B
- laurate 7-monooxygenase: reduced [NADPH--hemoprotein reductase] + dodecanoate + O2 <=> oxidized [NADPH--hemoprotein reductase] + 7-hydroxydodecanoate + H2O [generic compartment 1]. Genes: CYP4Z1
- 24-hydroxycholesterol 7alpha-hydroxylase: reduced [NADPH--hemoprotein reductase] + (24S)-hydroxycholesterol + O2 <=> oxidized [NADPH--hemoprotein reductase] + (24S)-7alpha-dihydroxycholesterol + H2O [generic compartment 1]. Genes: CYP7A1 or CYP39A1 or CYP7B1
- steroid 17alpha-monooxygenase: reduced [NADPH--hemoprotein reductase] + progesterone + O2 <=> oxidized [NADPH--hemoprotein reductase] + 17alpha-hydroxyprogesterone + H2O [generic compartment 1]. Genes: CYP17A1 or CYP46A1
- sphingolipid C4-monooxygenase: 2 Fe(II)-[cytochrome b5] + an N-acylsphinganine + O2 <=> 2 Fe(III)-[cytochrome b5] + an N-acyl-(4R)-4-hydroxysphinganine + H2O [generic compartment 1]. Genes: DEGS2
- acyl-CoA (8-3)-desaturase: 2 Fe(II)-[cytochrome b5] + (8Z,11Z,14Z,17Z)-eicosatetraenoyl-CoA + O2 <=> 2 Fe(III)-[cytochrome b5] + (5Z,8Z,11Z,14Z,17Z)-eicosapentaenoyl-CoA + 2 H2O [generic compartment 1]. Genes: FADS1
- acyl-CoA (8-3)-desaturase: 2 Fe(II)-[cytochrome b5] + (8Z,11Z,14Z)-eicosatrienoyl-CoA + O2 <=> 2 Fe(III)-[cytochrome b5] + (5Z,8Z,11Z,14Z)-eicosatetraenoyl-CoA + 2 H2O [generic compartment 1]. Genes: FADS1
- sphingolipid 4-desaturase: 2 Fe(II)-[cytochrome b5] + an N-acylsphinganine + O2 <=> 2 Fe(III)-[cytochrome b5] + an N-acylsphing-4-enine + 2 H2O [generic compartment 1]. Genes: DEGS1 or DEGS2
- Delta(7)-sterol 5(6)-desaturase: 2 Fe(II)-[cytochrome b5] + O2 + lathosterol <=> 2 Fe(III)-[cytochrome b5] + 7-dehydrocholesterol + 2 H2O [generic compartment 1]. Genes: SC5D
- 5beta-cholestane-3alpha,7alpha-diol 12alpha-hydroxylase: reduced [NADPH--hemoprotein reductase] + 7alpha-hydroxycholest-4-en-3-one + O2 <=> oxidized [NADPH--hemoprotein reductase] + 7alpha,12alpha-dihydroxycholest-4-en-3-one + H2O [generic compartment 1]. Genes: CYP8B1
- acyl-CoA 6-desaturase: 2 Fe(II)-[cytochrome b5] + O2 + (9Z,12Z)-octadecadienoyl-CoA <=> 2 Fe(III)-[cytochrome b5] + (6Z,9Z,12Z)-octadecatrienoyl-CoA + 2 H2O [generic compartment 1]. Genes: FADS2
- acyl-CoA 6-desaturase: 2 Fe(II)-[cytochrome b5] + (9Z,12Z,15Z)-octadecatrienoyl-CoA + O2 <=> 2 Fe(III)-[cytochrome b5] + (6Z,9Z,12Z,15Z)-octadecatetraenoyl-CoA + 2 H2O [generic compartment 1]. Genes: FADS2
- hypoxia-inducible factor-proline dioxygenase: L-prolyl-[hypoxia-inducible factor alpha subunit] + 2-oxoglutarate + O2 <=> trans-4-hydroxy-L-prolyl-[hypoxia-inducible factor alpha subunit] + CO2 + succinate [generic compartment 1]. Genes: EGLN1 or EGLN2 or EGLN3 or P4HTM
- calcidiol 1-monooxygenase: 2 reduced [adrenodoxin] + secalciferol + O2 <=> 2 oxidized [adrenodoxin] + calcitetrol + H2O [generic compartment 1]. Genes: CYP27B1
- mRNA N(1)-methyladenine demethylase: an adenosine in mRNA + formaldehyde + CO2 + succinate <=> an N(1)-methyladenosine in mRNA + 2-oxoglutarate + O2 [generic compartment 1]. Genes: ALKBH3
- mRNA N(6)-methyladenine demethylase: an adenosine in mRNA + formaldehyde + CO2 + succinate <=> an N(6)-methyladenosine in mRNA + 2-oxoglutarate + O2 [generic compartment 1]. Genes: FTO or ALKBH5
- DNA N(6)-methyladenine demethylase: a 2'-deoxyadenosine in DNA + formaldehyde + CO2 + succinate <=> an N(6)-methyl-2'-deoxyadenosine in DNA + 2-oxoglutarate + O2 [generic compartment 1]. Genes: ALKBH1 or ALKBH4
- steroid 17alpha-monooxygenase: reduced [NADPH--hemoprotein reductase] + pregnenolone + O2 <=> oxidized [NADPH--hemoprotein reductase] + 17alpha-hydroxypregnenolone + H2O [generic compartment 1]. Genes: CYP17A1
- steroid 17alpha-monooxygenase: reduced [NADPH--hemoprotein reductase] + 17alpha-hydroxypregnenolone + O2 <=> oxidized [NADPH--hemoprotein reductase] + acetate + 3beta-hydroxyandrost-5-en-17-one + H2O [generic compartment 1]. Genes: CYP17A1
- all-trans-retinol 3,4-desaturase: 2 reduced [adrenodoxin] + all-trans-retinol + O2 <=> 2 oxidized [adrenodoxin] + all-trans-3,4-didehydroretinol + 2 H2O [generic compartment 1]. Genes: CYP27C1
- steroid 21-monooxygenase: reduced [NADPH--hemoprotein reductase] + progesterone + O2 <=> oxidized [NADPH--hemoprotein reductase] + 21-hydroxyprogesterone + H2O [generic compartment 1]. Genes: CYP21A2
- steroid 21-monooxygenase: reduced [NADPH--hemoprotein reductase] + 17alpha-hydroxyprogesterone + O2 <=> oxidized [NADPH--hemoprotein reductase] + 11-deoxycortisol + H2O [generic compartment 1]. Genes: CYP21A2
- ultra-long-chain fatty acid omega-hydroxylase: reduced [NADPH--hemoprotein reductase] + triacontanoate + O2 <=> oxidized [NADPH--hemoprotein reductase] + omega-hydroxy-triacontanoate + H2O [generic compartment 1]. Genes: CYP4F22
- 3-demethoxyubiquinol 3-hydroxylase: a 5-methoxy-2-methyl-3-(all-trans-polyprenyl)benzene-1,4-diol + AH2 + O2 <=> a 3-demethylubiquinol + A + H2O [generic compartment 1]. Genes: COQ7
- F-actin monooxygenase: L-methionyl-[F-actin] + NADPH + O2 <=> L-methionyl-(R)-S-oxide-[F-actin] + NADP(+) + H2O [generic compartment 1]. Genes: MICAL1 or MICAL2 or MICAL3
- methylcytosine dioxygenase: a 5-methyl-2'-deoxycytidine in DNA + 2-oxoglutarate + O2 <=> a 5-hydroxymethyl-2'-deoxycytidine in DNA + CO2 + succinate [generic compartment 1]. Genes: TET1 or TET2 or TET3
- methylcytosine dioxygenase: a 5-hydroxymethyl-2'-deoxycytidine in DNA + 2-oxoglutarate + O2 <=> a 5-formyl-2'-deoxycytidine in DNA + CO2 + succinate + H2O [generic compartment 1]. Genes: TET1 or TET2 or TET3
- methylcytosine dioxygenase: a 5-formyl-2'-deoxycytidine in DNA + 2-oxoglutarate + O2 <=> a 5-carboxyl-2'-deoxycytidine in DNA + CO2 + succinate [generic compartment 1]. Genes: TET1 or TET2 or TET3
- sterol 14alpha-demethylase: 3 reduced [NADPH--hemoprotein reductase] + a 14alpha-methyl steroid + 3 O2 <=> 3 oxidized [NADPH--hemoprotein reductase] + a Delta(14) steroid + formate + 4 H2O [generic compartment 1]. Genes: CYP51A1
- protein-L-histidine (3S)-3-hydroxylase: (3S)-3-hydroxy-L-histidyl-[protein] + CO2 + succinate <=> L-histidyl-[protein] + 2-oxoglutarate + O2 [generic compartment 1]. Genes: RIOX1 or RIOX2
- ankyrin-repeat-histidine dioxagenase: L-histidyl-[ankyrin-repeat domain protein] + 2-oxoglutarate + O2 <=> (3S)-3-hydroxy-L-histidyl-[ankyrin-repeat domain protein] + CO2 + succinate [generic compartment 1]. Genes: HIF1AN
- hypoxia-inducible factor-asparagine dioxygenase: L-asparaginyl-[hypoxia-inducible factor alpha subunit] + 2-oxoglutarate + O2 <=> (3S)-3-hydroxy-L-asparaginyl-[hypoxia-inducible factor alpha subunit] + CO2 + succinate [generic compartment 1]. Genes: HIF1AN
- ankyrin-repeat-histidine dioxagenase: L-asparaginyl-[ankyrin-repeat domain protein] + 2-oxoglutarate + O2 <=> (3S)-3-hydroxy-L-asparaginyl-[ankyrin-repeat domain protein] + CO2 + succinate [generic compartment 1]. Genes: HIF1AN
- ankyrin-repeat-histidine dioxagenase: L-aspartyl-[ankyrin-repeat domain protein] + 2-oxoglutarate + O2 <=> (3S)-3-hydroxy-L-aspartyl-[ankyrin-repeat domain protein] + CO2 + succinate [generic compartment 1]. Genes: HIF1AN
- Delta(7)-sterol 5(6)-desaturase: 2 Fe(II)-[cytochrome b5] + a Delta(7)-sterol + O2 <=> 2 Fe(III)-[cytochrome b5] + a Delta(5),Delta(7)-sterol + 2 H2O [generic compartment 1]. Genes: SC5D
- 4alpha-methylsterol monooxygenase: 6 Fe(II)-[cytochrome b5] + 4,4-dimethyl-5alpha-cholest-7-en-3beta-ol + 3 O2 <=> 6 Fe(III)-[cytochrome b5] + 4alpha-carboxy-4beta-methyl-5alpha-cholest-7-ene-3beta-ol + 4 H2O [generic compartment 1]. Genes: MSMO1
- sphingolipid C4-monooxygenase: 2 Fe(II)-[cytochrome b5] + a dihydroceramide + O2 <=> 2 Fe(III)-[cytochrome b5] + a phytoceramide + H2O [generic compartment 1]. Genes: DEGS2
- albendazole monooxygenase (sufoxide-forming): reduced [NADPH--hemoprotein reductase] + albendazole + O2 <=> oxidized [NADPH--hemoprotein reductase] + albendazole S-oxide + H2O [generic compartment 1]. Genes: CYP2J2 or CYP3A4
- albendazole monooxygenase (sufoxide-forming): reduced [NADPH--hemoprotein reductase] + fenbendazole + O2 <=> oxidized [NADPH--hemoprotein reductase] + fenbendazole S-oxide + H2O [generic compartment 1]. Genes: CYP2J2 or CYP3A4
- albendazole monooxygenase (hydroxylating): reduced [NADPH--hemoprotein reductase] + albendazole + O2 <=> oxidized [NADPH--hemoprotein reductase] + hydroxyalbendazole + H2O [generic compartment 1]. Genes: CYP2J2
- fenbendazole monooxygenase (4'-hydroxylating): reduced [NADPH--hemoprotein reductase] + fenbendazole + O2 <=> oxidized [NADPH--hemoprotein reductase] + 4'-hydroxyfenbendazole + H2O [generic compartment 1]. Genes: CYP2C19
- [protein]-arginine 3-hydroxylase: L-arginyl-[protein] + 2-oxoglutarate + O2 <=> (3R)-3-hydroxy-L-arginyl-[protein] + CO2 + succinate [generic compartment 1]. Genes: KDM8
- peptidyl-lysine (3S)-dioxygenase: (3S)-3-hydroxy-L-lysyl-[protein] + CO2 + succinate <=> L-lysyl-[protein] + 2-oxoglutarate + O2 [generic compartment 1]. Genes: JMJD7
- [histone H3]-dimethyl-L-lysine(9) demethylase: N(6),N(6)-dimethyl-L-lysyl(9)-[histone H3] + 2 2-oxoglutarate + 2 O2 <=> L-lysyl(9)-[histone H3] + 2 formaldehyde + 2 CO2 + 2 succinate [generic compartment 1]. Genes: HR or KDM3A or KDM3B or KDM7A or PHF8
- [histone H3]-trimethyl-L-lysine(9) demethylase: N(6),N(6),N(6)-trimethyl-L-lysyl(9)-[histone H3] + 2 2-oxoglutarate + 2 O2 <=> N(6)-methyl-L-lysyl(9)-[histone H3] + 2 formaldehyde + 2 CO2 + 2 succinate [generic compartment 1]. Genes: KDM4A or KDM4B or KDM4C or KDM4D or KDM4E or KDM4F
- [histone H3]-trimethyl-L-lysine(4) demethylase: N(6),N(6),N(6)-trimethyl-L-lysyl(4)-[histone H3] + 3 2-oxoglutarate + 3 O2 <=> L-lysyl(4)-[histone H3] + 3 formaldehyde + 3 CO2 + 3 succinate [generic compartment 1]. Genes: KDM5A or KDM5B or KDM5C or KDM5D
- [histone H3]-trimethyl-L-lysine(27) demethylase: N(6),N(6),N(6)-trimethyl-L-lysyl(27)-[histone H3] + 2 2-oxoglutarate + 2 O2 <=> N(6)-methyl-L-lysyl(27)-[histone H3] + 2 formaldehyde + 2 CO2 + 2 succinate [generic compartment 1]. Genes: KDM6A or KDM6B or UTY
- [histone H3]-trimethyl-L-lysine(36) demethylase: N(6),N(6),N(6)-trimethyl-L-lysyl(36)-[histone H3] + 2 2-oxoglutarate + 2 O2 <=> N(6)-methyl-L-lysyl(36)-[histone H3] + 2 formaldehyde + 2 CO2 + 2 succinate [generic compartment 1]. Genes: KDM4A
- [histone-H3]-N(6),N(6)-dimethyl-L-lysine(4) FAD-dependent demethylase: N(6),N(6)-dimethyl-L-lysyl(4)-[histone H3] + 2 A + 2 H2O <=> L-lysyl(4)-[histone H3] + 2 AH2 + 2 formaldehyde [generic compartment 1]. Genes: KDM1A or KDM1B
- phytanoyl-CoA dioxygenase: phytanoyl-CoA(4-) + 2-oxoglutarate + 4 H(+) + O2 <=> 2-Hydroxyphytanoyl-CoA + CO2 + succinate [generic compartment 1]. Genes: PHYH
- albendazole monooxygenase: albendazole S-oxide + NADP(+) + H2O <=> NADPH + H(+) + albendazole + O2 [generic compartment 1]. Genes: FMO3
- cholesterol 25-monooxygenase: AH2 + cholesterol + O2 <=> 25-hydroxycholesterol + A + H2O [generic compartment 1]. Genes: CH25H
- prostaglandin-endoperoxide synthase: AH2 + (5Z,8Z,11Z,14Z)-eicosatetraenoate + 2 O2 <=> A + prostaglandin H2 + H2O [generic compartment 1]. Genes: PTGS1 or PTGS2
- nitric-oxide synthase (NADPH): 2 nitric oxide + 3 NADP(+) + 2 L-citrulline + 4 H2O <=> 3 NADPH + H(+) + 4 O2 + 2 L-arginine [generic compartment 1]. Genes: NOS1 or NOS2 or NOS3
- 5beta-cholestane-3alpha,7alpha-diol 12alpha-hydroxylase: reduced [NADPH--hemoprotein reductase] + chenodeoxycholate + O2 <=> oxidized [NADPH--hemoprotein reductase] + cholate + H2O [generic compartment 1]. Genes: CYP8B1
- flavin-containing monooxygenase: NADP(+) + taurine + H2O <=> NADPH + H(+) + hypotaurine + O2 [generic compartment 1]. Genes: FMO1 or FMO3
- tyrosinase: L-tyrosine + O2 <=> L-dopaquinone + H2O [generic compartment 1]. Genes: TYR
- flavin-containing monooxygenase: NADP(+) + trans-(S)-nicotine N(1')-oxide + H2O <=> (S)-nicotine + NADPH + O2 [generic compartment 1]. Genes: FMO3
- ultra-long-chain fatty acid omega-hydroxylase: reduced [NADPH--hemoprotein reductase] + an omega-methyl-ultra-long-chain fatty acid + O2 <=> oxidized [NADPH--hemoprotein reductase] + an omega-hydroxy-ultra-long-chain fatty acid + H2O [generic compartment 1]. Genes: CYP4F22
- steroid 17alpha-monooxygenase: reduced [NADPH--hemoprotein reductase] + a C21-steroid + O2 <=> oxidized [NADPH--hemoprotein reductase] + a 17alpha-hydroxy-C21-steroid + H2O [generic compartment 1]. Genes: CYP17A1
- flavin-containing monooxygenase: NADH + H(+) + hypotaurine + O2 <=> NAD(+) + taurine + H2O [generic compartment 1]. Genes: FMO1

Group: Oxidoreductases: acting on paired donors, with incorporation or reduction of molecular oxygen. The oxygen incorporated need not be derived from O2 (EC 1.14)
